Autophagy - other - Onychostoma macrolepis
KEGG pathway omc04136
Organism: Onychostoma macrolepis (Eukaryotes > Animals > Fishes > Cypriniformes)
Derived from the reference map by orthology, which does not show that the pathway is active here.
Class: Cellular Processes > Transport and catabolism

[Interactions and regulation (reference wiring, genes placed by orthology)]
- rptor binds mtor.
- mtor binds mlst8.
- The complex of rptor + mtor + mlst8 inhibits the complex of ulk2 + atg13 + atg101 by phosphorylation.
- The complex of rptor + mtor + mlst8 activates igbp1.
- igbp1 activates ppp2cab/ppp2cb/ppp2caa.
- ppp2cab/ppp2cb/ppp2caa inhibits the complex of ulk2 + atg13 + atg101 by dephosphorylation.
- ulk2 activates atg13.
- atg13 binds atg101.
- pik3c3 activates 1-Phosphatidyl-D-myo-inositol by phosphorylation.
- atg10 activates atg12.
- atg5 binds atg12.
- atg16l1 binds the complex of atg12 + atg5.
- The complex of atg16l1 + atg12 + atg5 indirectly activates gabarapl2 group (gabarapl2, gabarapa, gabarapb, zgc:92606).
- The complex of atg16l1 + atg12 + atg5 activates atg3.
- atg3 activates gabarapl2 group.
- atg4a group (atg4a, atg4db, atg4b, atg4c, atg4da) activates gabarapl2 group.
- atg4a group inhibits the complex of gabarapl2 group + Phosphatidylethanolamine.
- atg7 activates atg12 and gabarapl2 group.

[Genes]
- pik3c3 (131544716): phosphatidylinositol 3-kinase catalytic subunit type 3 isoform X1 [K00914; EC 2.7.1.137]
- ppp2cab (131528991): serine/threonine-protein phosphatase 2A catalytic subunit alpha isoform [K04382; EC 3.1.3.16]
- ppp2cb (131548163): serine/threonine-protein phosphatase 2A catalytic subunit beta isoform [K04382; EC 3.1.3.16]
- ppp2caa (131553797): protein phosphatase 2 catalytic subunit alpha a [K04382; EC 3.1.3.16]
- mtor (131545178): serine/threonine-protein kinase mTOR [K07203; EC 2.7.11.1]
- rptor (131542747): regulatory-associated protein of mTOR isoform X1 [K07204]
- mlst8 (131551629): target of rapamycin complex subunit lst8 [K08266]
- ulk2 (131520423): serine/threonine-protein kinase ULK2 isoform X1 [K08269; EC 2.7.11.1]
- atg13 (131543266): autophagy-related protein 13 isoform X1 [K08331]
- pik3r4 (131521231): phosphoinositide 3-kinase regulatory subunit 4 isoform X1 [K08333; EC 2.7.11.1]
- becn1 (131527042): beclin-1 isoform X1 [K08334]
- atg12 (131522282): ubiquitin-like protein ATG12 [K08336]
- atg7 (131549242): ubiquitin-like modifier-activating enzyme ATG7 isoform X1 [K08337]
- atg5 (131521560): autophagy protein 5 isoform X1 [K08339]
- zgc:92606 (131522293): gamma-aminobutyric acid receptor-associated protein-like 1 [K08341]
- gabarapl2 (131534009): gamma-aminobutyric acid receptor-associated protein-like 2 [K08341]
- gabarapa (131541265): GABA(A) receptor-associated protein a [K08341]
- gabarapb (131544921): GABA(A) receptor-associated protein b [K08341]
- atg4a (131529179): cysteine protease ATG4A [K08342; EC 3.4.22.-]
- atg4db (131537757): cysteine protease atg4da [K08342; EC 3.4.22.-]
- atg4b (131542757): cysteine protease ATG4B isoform X1 [K08342; EC 3.4.22.-]
- atg4c (131542952): LOW QUALITY PROTEIN: cysteine protease ATG4C [K08342; EC 3.4.22.-]
- atg4da (131549424): cysteine protease atg4da [K08342; EC 3.4.22.-]
- atg3 (131543097): ubiquitin-like-conjugating enzyme ATG3 [K08343]
- igbp1 (131540621): immunoglobulin-binding protein 1 isoform X1 [K17606]
- atg10 (131548494): ubiquitin-like-conjugating enzyme ATG10 isoform X1 [K17888]
- atg16l1 (131520560): autophagy-related protein 16-1 isoform X1 [K17890]
- atg2b (131523667): autophagy-related protein 2 homolog B [K17906]
- atg2a (131553429): autophagy-related protein 2 homolog A isoform X1 [K17906]
- atg9b (131533707): autophagy-related protein 9B [K17907]
- atg9a (131542911): autophagy-related protein 9A [K17907]
- wipi2 (131536754): WD repeat domain phosphoinositide-interacting protein 2 isoform X1 [K17908]
- wipi1 (131537775): WD repeat domain phosphoinositide-interacting protein 1 isoform X1 [K17908]
- 131551574: WD repeat domain phosphoinositide-interacting protein 1 [K17908]
- atg101 (131548018): autophagy-related protein 101 [K19730]
